Organism: Penicillium roqueforti FM164. Proteins placed by automatic annotation (unreviewed entries).

Sub-pathway: L-tryptophan from chorismate
Step 4 of 5: indole-3-glycerol-phosphate synthase (EC 4.1.1.48); phosphoribosylanthranilate isomerase (EC 5.3.1.24); anthranilate synthase (EC 4.1.3.27). Genes: trpC (PROQFM164_S01g002394, W6PWE6)
  1-(2-carboxyphenylamino)-1-deoxy-D-ribulose 5-phosphate + H(+) = (1S,2R)-1-C-(indol-3-yl)glycerol 3-phosphate + CO2 + H2O [RHEA:23476]
  N-(5-phospho-beta-D-ribosyl)anthranilate = 1-(2-carboxyphenylamino)-1-deoxy-D-ribulose 5-phosphate [RHEA:21540]
  chorismate + L-glutamine = anthranilate + pyruvate + L-glutamate + H(+) [RHEA:21732]
Step 5 of 5: tryptophan synthase (EC 4.2.1.20). Genes: trp-3 (PROQFM164_S04g000266, W6QG50)
  (1S,2R)-1-C-(indol-3-yl)glycerol 3-phosphate + L-serine = D-glyceraldehyde 3-phosphate + L-tryptophan + H2O [RHEA:10532]

Not placed at a step:
Other members. Genes: TRP2 (PROQFM164_S05g000747, W6QS27)

Pathway: L-tryptophan biosynthesis (amino-acid biosynthesis) in Penicillium roqueforti FM164.
